iMT1026V3 (YeastsModels): Cysteine metabolism
Organism: Komagataella phaffii GS115
9 reactions and 8 genes.

1. cysteine synthase, EC 2.5.1.47, 2.5.1.65
   O-Acetyl-L-serine + Hydrogen sulfide -> H+ + Acetate + L-Cysteine  (mitochondria)
   Genes: PAS_chr2-1_0862

2. L-serine hydro-lyase (adding hydrogen sulfide, L-cysteine-forming), EC 4.2.1.22
   L-Serine + Hydrogen sulfide -> H2O + L-Cysteine  (cytosol)
   Genes: PAS_chr2-2_0137

3. cysteine oxidase, EC 1.13.11.20
   Oxygen + L-Cysteine -> H+ + 3-Sulfino-L-alanine  (cytosol)
   Genes: PAS_chr2-2_0322

4. 3-sulfino-alanine transaminase (irreversible), EC 2.6.1.1
   2-Oxoglutarate + 3-Sulfino-L-alanine -> L-Glutamate + 3-Sulfinylpyruvate  (cytosol)
   Genes: PAS_chr1-1_0200 or PAS_chr4_0974

5. 3-sulfinopyruvate hydrolase (spotaneous reaction), EC 3.13.1
   H2O + 3-Sulfinylpyruvate -> H+ + Pyruvate + Sulfite  (cytosol)

6. 5-(methylthio)-2,3-dioxopentyl-phosphate phosphohydrolase (isomerizing), EC 3.1.3.77
   H2O + 2,3-diketo-5-methylthio-1-phosphopentane -> H+ + Phosphate + 1,2-Dihydroxy-5-(methylthio)pent-1-en-3-one  (cytosol)
   Genes: PAS_chr2-2_0446

7. 1,2-dihydroxy-5-(methylthio)pent-1-en-3-one:oxygen oxidoreductase, EC 1.13.11.54
   Oxygen + 1,2-Dihydroxy-5-(methylthio)pent-1-en-3-one -> H+ + Formate + 2-keto-4-methylthiobutyrate  (cytosol)
   Genes: PAS_chr2-1_0422

8. 3-sulfolactate:NAD+ oxidoreductase, EC 1.1.1.272
   H+ + NADH + 3-Sulfopyruvate <-> NAD+ + 3-Sulfolactate  (cytosol)
   Genes: PAS_chr2-1_0360

9. serine O-acetyltransferase, EC 2.3.1.30
   L-Serine + Acetyl-CoA -> CoA + O-Acetyl-L-serine  (cytosol)

Genes: PAS_chr1-1_0200, PAS_chr4_0974, PAS_chr2-2_0322, PAS_chr2-1_0862, PAS_chr2-2_0137, PAS_chr2-1_0422, PAS_chr2-2_0446, PAS_chr2-1_0360